Organism: Bacterioplanes sanyensis. Proteins placed by automatic annotation (unreviewed entries).

Sub-pathway: D-glyceraldehyde 3-phosphate and glycerone phosphate from D-glucose
Step 2 of 4: glucose-6-phosphate isomerase (EC 5.3.1.9). Genes: pgi (CHH28_19455, A0A222FPS3)
  alpha-D-glucose 6-phosphate = beta-D-fructose 6-phosphate [RHEA:11816]
Step 4 of 4: fructose-bisphosphate aldolase (EC 4.1.2.13). Genes: CHH28_07080 (A0A222FI56)
  beta-D-fructose 1,6-bisphosphate = D-glyceraldehyde 3-phosphate + dihydroxyacetone phosphate [RHEA:14729]

Sub-pathway: D-glyceraldehyde 3-phosphate from glycerone phosphate
Step 1 of 1: triose-phosphate isomerase (EC 5.3.1.1). Genes: tpiA (CHH28_00475, A0A222FER6)
  D-glyceraldehyde 3-phosphate = dihydroxyacetone phosphate [RHEA:18585]

Sub-pathway: pyruvate from D-glyceraldehyde 3-phosphate
Step 2 of 5: phosphoglycerate kinase (EC 2.7.2.3). Genes: pgk (CHH28_06955, A0A222FIK0)
  (2R)-3-phosphoglycerate + ATP = (2R)-3-phospho-glyceroyl phosphate + ADP [RHEA:14801]
Step 3 of 5: phosphoglycerate mutase (2,3-diphosphoglycerate-dependent) (EC 5.4.2.11); phosphoglycerate mutase (2,3-diphosphoglycerate-independent) (EC 5.4.2.12). Genes: gpmI (CHH28_19270, A0A222FQ87)
  (2R)-2-phosphoglycerate = (2R)-3-phosphoglycerate [RHEA:15901]
Step 4 of 5: phosphopyruvate hydratase (EC 4.2.1.11). Genes: eno (CHH28_08735, A0A222FJD9)
  (2R)-2-phosphoglycerate = phosphoenolpyruvate + H2O [RHEA:10164]

Pathway: glycolysis (carbohydrate degradation) in Bacterioplanes sanyensis.
